Sulfate assimilation in Hapsidospora chrysogenum ATCC 11550

Class: Sulfur metabolism. Proteins placed by automatic annotation (unreviewed entries).

Member: adenylyl-sulfate kinase (EC 2.7.1.25); sulfate adenylyltransferase (EC 2.7.7.4). Genes: MET3 (ACRE_021070, A0A086TCH9)
  adenosine 5'-phosphosulfate + ATP = 3'-phosphoadenylyl sulfate + ADP + H(+) [RHEA:24152]
  sulfate + ATP + H(+) = adenosine 5'-phosphosulfate + diphosphate [RHEA:18133]
